Menaquinone biosynthesis in Psychrobacillus lasiicapitis

Class: Quinol/quinone metabolism. Proteins placed by automatic annotation (unreviewed entries).

Sub-pathway: menaquinol from 1,4-dihydroxy-2-naphthoate
Step 1 of 2: 1,4-dihydroxy-2-naphthoate polyprenyltransferase (EC 2.5.1.74). Genes: menA (FG382_10595, A0A544T9A8)
  an all-trans-polyprenyl diphosphate + 1,4-dihydroxy-2-naphthoate + H(+) = a 2-demethylmenaquinol + CO2 + diphosphate [RHEA:26478]
Step 2 of 2: demethylmenaquinone methyltransferase (EC 2.1.1.163). Genes: menG (FG382_02125, A0A544THP1)
  a 2-demethylmenaquinol + S-adenosyl-L-methionine = a menaquinol + S-adenosyl-L-homocysteine + H(+) [RHEA:42640]

Not placed at a step:
Member: o-succinylbenzoate synthase (EC 4.2.1.113). Genes: menC (FG382_14000, A0A544T2N3)
  (1R,6R)-6-hydroxy-2-succinyl-cyclohexa-2,4-diene-1-carboxylate = 2-succinylbenzoate + H2O [RHEA:10196]
Member: o-succinylbenzoate--CoA ligase (EC 6.2.1.26). Genes: menE (FG382_10570, A0A544T9K8)
  2-succinylbenzoate + ATP + CoA = 2-succinylbenzoyl-CoA + AMP + diphosphate [RHEA:17009]
Member: 2-succinyl-5-enolpyruvyl-6-hydroxy-3-cyclohexene-1-carboxylic-acid synthase (EC 2.2.1.9). Genes: menD (FG382_10585, A0A544T9B2)
  isochorismate + 2-oxoglutarate + H(+) = 5-enolpyruvoyl-6-hydroxy-2-succinyl-cyclohex-3-ene-1-carboxylate + CO2 [RHEA:25593]
Member: 2-succinyl-6-hydroxy-2,4-cyclohexadiene-1-carboxylate synthase (EC 4.2.99.20). Genes: menH (FG382_10580, A0A544T9B6)
  5-enolpyruvoyl-6-hydroxy-2-succinyl-cyclohex-3-ene-1-carboxylate = (1R,6R)-6-hydroxy-2-succinyl-cyclohexa-2,4-diene-1-carboxylate + pyruvate [RHEA:25597]
Member: 1,4-dihydroxy-2-naphthoyl-CoA synthase (EC 4.1.3.36). Genes: menB (FG382_10575, A0A544T998)
  2-succinylbenzoyl-CoA + H(+) = 1,4-dihydroxy-2-naphthoyl-CoA + H2O [RHEA:26562]
